# Vitamin B6 metabolism - Cupriavidus pauculus
KEGG pathway cpau00750
Organism: Cupriavidus pauculus (Prokaryotes > Bacteria > Betaproteobacteria > Cupriavidus)
Projected from a reference pathway through KEGG orthologs, so not all of it need apply to this organism.
Class: Metabolism > Metabolism of cofactors and vitamins

Pyridoxal phosphate biosynthesis, erythrose-4P => pyridoxal-P (module M00124, partly present):
1) D-Erythrose 4-phosphate <=> 4-Phospho-D-erythronate. Reaction R01825. No gene is listed for this step.
2) 4-Phospho-D-erythronate <=> 2-Oxo-3-hydroxy-4-phosphobutanoate. Reaction R04210. No gene is listed for this step.
3) 2-Oxo-3-hydroxy-4-phosphobutanoate <=> O-Phospho-4-hydroxy-L-threonine. O-Phospho-4-hydroxy-L-threonine + 2-Oxoglutarate <=> 2-Oxo-3-hydroxy-4-phosphobutanoate + L-Glutamate (R05085, EC 2.6.1.52). Catalysed by phosphoserine aminotransferase: serC (EHF44_02050).
4) O-Phospho-4-hydroxy-L-threonine => 2-Amino-3-oxo-4-phosphonooxybutyrate. O-Phospho-4-hydroxy-L-threonine + NAD+ <=> 2-Amino-3-oxo-4-phosphonooxybutyrate + NADH + H+ (R05681, EC 1.1.1.262). Catalysed by 4-hydroxythreonine-4-phosphate dehydrogenase: EHF44_25905, pdxA (EHF44_03195).
5) 2-Amino-3-oxo-4-phosphonooxybutyrate => 3-Amino-2-oxopropyl phosphate. 2-Amino-3-oxo-4-phosphonooxybutyrate <=> 3-Amino-2-oxopropyl phosphate + CO2 (R07406, EC 1.1.1.262). Catalysed by 4-hydroxythreonine-4-phosphate dehydrogenase: EHF44_25905, pdxA.
6) 3-Amino-2-oxopropyl phosphate => Pyridoxine phosphate. 3-Amino-2-oxopropyl phosphate + 1-Deoxy-D-xylulose 5-phosphate <=> Pyridoxine phosphate + Orthophosphate + 2 H2O (R05838, EC 2.6.99.2). Catalysed by pyridoxine 5-phosphate synthase: EHF44_11290.
7) Pyridoxine phosphate => Pyridoxal phosphate. Pyridoxine phosphate + Oxygen <=> Hydrogen peroxide + Pyridoxal phosphate (R00278, EC 1.4.3.5). Catalysed by pyridoxamine 5'-phosphate oxidase: pdxH (EHF44_09665).

Further reactions:
* O-Phospho-4-hydroxy-L-threonine => 4-Hydroxy-L-threonine. O-Phospho-4-hydroxy-L-threonine + H2O <=> 4-Hydroxy-L-threonine + Orthophosphate (R05086, EC 4.2.3.1). Catalysed by threonine synthase: EHF44_12775.
* Pyridoxine <=> Pyridoxal. Pyridoxine + Oxygen <=> Pyridoxal + Hydrogen peroxide (R01711, EC 1.4.3.5). Catalysed by pyridoxamine 5'-phosphate oxidase: pdxH.
* Pyridoxamine phosphate => Pyridoxal phosphate. Pyridoxamine phosphate + H2O + Oxygen <=> Pyridoxal phosphate + Ammonia + Hydrogen peroxide (R00277, EC 1.4.3.5). Catalysed by pyridoxamine 5'-phosphate oxidase: pdxH.
* Pyridoxamine <=> Pyridoxal. Pyridoxamine + H2O + Oxygen <=> Pyridoxal + Ammonia + Hydrogen peroxide (R01710, EC 1.4.3.5). Catalysed by pyridoxamine 5'-phosphate oxidase: pdxH.

Compounds on the reference map, across all species:
Pyridoxal phosphate; L-Glutamine; D-Ribose 5-phosphate; D-Glyceraldehyde 3-phosphate; Succinate semialdehyde; Pyridoxal; Glycolaldehyde; D-Erythrose 4-phosphate; Pyridoxine; Pyridoxamine; Pyridoxine phosphate; Pyridoxamine phosphate; 4-Pyridoxate; 4-Pyridoxolactone; 2-(Acetamidomethylene)succinate; 3-Hydroxy-2-methylpyridine-5-carboxylate; 4-Phospho-D-erythronate; 2-(Hydroxymethyl)-4-oxobutanoate; 3-Hydroxy-2-methylpyridine-4,5-dicarboxylate; 2-(Hydroxymethyl)-3-(acetamidomethylene)succinate; 3-Hydroxy-4-hydroxymethyl-2-methylpyridine-5-carboxylate; 2-Methyl-3-hydroxy-5-formylpyridine-4-carboxylate; Isopyridoxal; 5-Pyridoxolactone; 2-Oxo-3-hydroxy-4-phosphobutanoate; O-Phospho-4-hydroxy-L-threonine; 4-Hydroxy-L-threonine; 2-Amino-3-oxo-4-phosphonooxybutyrate; 3-Amino-2-oxopropyl phosphate

Related pathways:
* Glycolysis / Gluconeogenesis; Pentose phosphate pathway; Glyoxylate and dicarboxylate metabolism; Butanoate metabolism; Thiamine metabolism
